Phosphatidylglycerol biosynthesis in Pseudotabrizicola algicola

Class: Phospholipid metabolism. Proteins placed by automatic annotation (unreviewed entries).

Sub-pathway: phosphatidylglycerol from CDP-diacylglycerol
Step 2 of 2: phosphatidylglycerophosphatase (EC 3.1.3.27). Genes: G3572_02000 (A0A6B3RHT4)
  a 1,2-diacyl-sn-glycero-3-phospho-(1'-sn-glycero-3'-phosphate) + H2O = a 1,2-diacyl-sn-glycero-3-phospho-(1'-sn-glycerol) + phosphate [RHEA:33751]
